A KEGG organism pathway
Organism: Campylobacter blaseri (Prokaryotes > Bacteria > Campylobacterota > Campylobacter)
Genes are placed on KEGG's reference pathway by orthology. The organism may not use every step.

[Reactions]
Phosphatidylcholine => (9Z,12Z,15Z)-Octadecatrienoic acid. Phosphatidylcholine + H2O <=> 1-Acyl-sn-glycero-3-phosphocholine + (9Z,12Z,15Z)-Octadecatrienoic acid (R07859, EC 3.1.1.4). Catalysed by phospholipase A1/A2: pldA (CBLAS_1707).
Phosphatidylcholine => (9Z,12Z,15Z)-Octadecatrienoic acid. Phosphatidylcholine + H2O <=> 2-Acyl-sn-glycero-3-phosphocholine + (9Z,12Z,15Z)-Octadecatrienoic acid (R07860, EC 3.1.1.32). Catalysed by phospholipase A1/A2: pldA.

Name of this pathway: alpha-Linolenic acid metabolism - Campylobacter blaseri
KEGG pathway cbla00592
Class: Metabolism > Lipid metabolism
